Nitrogen metabolism - Methanocella conradii
KEGG pathway mez00910
Organism: Methanocella conradii (Prokaryotes > Archaea > Methanobacteriota > Methanocella)
The steps and any description are KEGG's general ones. This genome's genes are matched to them by orthology.
Class: Metabolism > Energy metabolism

The biological process of the nitrogen cycle is a complex interplay among different microorganisms catalyzing different reactions, where nitrogen is found in various oxidation states ranging from +5 in nitrate to -3 in ammonia. The core nitrogen cycle involves four reduction pathways and two oxidation pathways. Nitrogen fixation is the process of reducing atmospheric molecular nitrogen to ammonia, a biologically useful reduced form incorporated into amino acids and other vital compounds. The ability of fixing atmospheric nitrogen by the nitrogenase enzyme complex is present in restricted prokaryotes (diazotrophs). The other reduction pathways are assimilatory nitrate reduction and dissimilatory nitrate reduction both for conversion to ammonia, and denitrification. Denitrification is a respiration in which nitrate or nitrite is reduced as a terminal electron acceptor under low oxygen or anoxic conditions, producing gaseous nitrogen compounds (N2, NO and N2O) to the atmosphere. The two oxidation pathways are nitrification and anaerobic ammonium oxidation (anammox). Nitrification is the oxidation of ammonia (NH3) with oxygen into nitrite followed by the oxidation of nitrite into nitrate. The first step is performed by ammonia-oxidizing microorganisms (e.g., Nitrosomonas and Nitrosococcus) and the second step by nitrite-oxidizing microorganisms (e.g., Nitrobacter). Anammox is a biochemical process of oxidizing ammonium (NH4+) into dinitrogen gas (N2) using nitrite as an electron acceptor. It occurs in the anammoxosome, a membrane bound compartment inside the cytoplasm, of anammox bacteria (e.g., Planctomycetes).

Reactions
* Nitrogen => Ammonia. 16 ATP + Nitrogen + 8 Reduced ferredoxin + 8 H+ + 16 H2O <=> 16 Orthophosphate + 16 ADP + 8 Oxidized ferredoxin + 2 Ammonia + Hydrogen (R05185, EC 1.18.6.1). Catalysed by nitrogenase molybdenum-iron protein alpha chain: nifD (Mtc_0145); nitrogenase iron protein NifH: nifH-2 (Mtc_0142); nitrogenase molybdenum-iron protein beta chain: nifK (Mtc_0146).
* Ammonia => L-Glutamine. ATP + L-Glutamate + Ammonia <=> ADP + Orthophosphate + L-Glutamine (R00253, EC 6.3.1.2). Catalysed by glutamine synthetase: glnA-1 (Mtc_0371), glnA-2 (Mtc_1403).
* L-Glutamate <=> Ammonia. L-Glutamate + NADP+ + H2O <=> 2-Oxoglutarate + Ammonia + NADPH + H+ (R00248, EC 1.4.1.13). Catalysed by glutamate synthase (NADPH) small chain: sudA (Mtc_1107).
* L-Glutamine => L-Glutamate. 2 L-Glutamate + NADP+ <=> L-Glutamine + 2-Oxoglutarate + NADPH + H+ (R00114, EC 1.4.1.13). Catalysed by glutamate synthase (NADPH) small chain: sudA.
* CO2 => HCO3-. HCO3- + H+ <=> CO2 + H2O (R10092, EC 4.2.1.1). Catalysed by carbonic anhydrase: Mtc_2123; carbonic anhydrase: Mtc_0653.
* Hydroxylamine => Ammonia. Ammonia + NAD+ + H2O <=> Hydroxylamine + NADH + H+ (R00143, EC 1.7.99.1). Catalysed by hydroxylamine reductase: Mtc_2459.

Compounds on the reference map, across all species
Oxygen; CO2; Ammonia; L-Glutamate; Formate; L-Glutamine; Nitrite; Carbamoyl phosphate; Hydroxylamine; Nitrate; HCO3-; Formamide; Nitric oxide; Nitrogen; Nitrile; Nitrous oxide; Cyanate; Carbamate; Hydrazine; Nitroalkane

Modules complete in this genome
* Nitrogen fixation, nitrogen => ammonia (M00175)

Related pathways
* Arginine biosynthesis; Alanine, aspartate and glutamate metabolism; Glyoxylate and dicarboxylate metabolism; Methane metabolism; Other carbon fixation pathways
